Pectin degradation in Caballeronia glebae

Class: Glycan metabolism. Proteins placed by automatic annotation (unreviewed entries).

Other members. Genes: pelA (AWB82_06687, A0A158DEZ1)
